# Folate biosynthesis - Halanaerobium praevalens
KEGG pathway hpk00790
Organism: Halanaerobium praevalens (Prokaryotes > Bacteria > Clostridia > Halanaerobium)
Derived from the reference map by orthology, which does not show that the pathway is active here.
Class: Metabolism > Metabolism of cofactors and vitamins

Reactions
Dihydropteroate => Dihydrofolate. ATP + Dihydropteroate + L-Glutamate <=> ADP + Orthophosphate + Dihydrofolate (R02237, EC 6.3.2.12, 6.3.2.17). Catalysed by dihydrofolate synthase / folylpolyglutamate synthase: Hprae_1247.
GTP => 2,5-Diamino-6-(5-phospho-D-ribosylamino)pyrimidin-4(3H)-one. GTP + 4 H2O <=> Formate + 2,5-Diamino-6-(5-phospho-D-ribosylamino)pyrimidin-4(3H)-one + 2 Orthophosphate (R00425, EC 3.5.4.25). Catalysed by 3,4-dihydroxy 2-butanone 4-phosphate synthase / GTP cyclohydrolase II: GTP cyclohydrolase II (Hprae_1214).
4-(beta-D-Ribofuranosyl)aniline 5'-phosphate + 6-Hydroxymethyl-7,8-dihydropterin diphosphate => N-[(7,8-Dihydropterin-6-yl)methyl]-4-(beta-D-ribofuranosyl)aniline 5'-phosphate. 6-Hydroxymethyl-7,8-dihydropterin diphosphate + 4-(beta-D-Ribofuranosyl)aniline 5'-phosphate <=> N-[(7,8-Dihydropterin-6-yl)methyl]-4-(beta-D-ribofuranosyl)aniline 5'-phosphate + Diphosphate (R10339, EC 2.5.1.105). Catalysed by 7,8-dihydropterin-6-yl-methyl-4-(beta-D-ribofuranosyl)aminobenzene 5'-phosphate synthase: Hprae_1151.
Tetrahydrofolate <=> THF-L-glutamate. ATP + Tetrahydrofolate + L-Glutamate <=> ADP + Orthophosphate + THF-L-glutamate (R00942, EC 6.3.2.17). Catalysed by dihydrofolate synthase / folylpolyglutamate synthase: Hprae_1247.
THF-polyglutamate <=> THF-polyglutamate. ATP + THF-polyglutamate(n) + L-Glutamate <=> ADP + Orthophosphate + THF-polyglutamate(n+1) (R04241, EC 6.3.2.17). Catalysed by dihydrofolate synthase / folylpolyglutamate synthase: Hprae_1247.
